pyridoxal 5'-phosphate biosynthesis II

Organism: Olea europaea var. sylvestris
Source: Oeuropaea_sylvestrisCyc enzyme list, placed on PMN pathways by enzyme name (computationally predicted pathway/genome database)

Identifier: PWY-6466
Synonyms: vitamin B6 biosynthesis
Pathway class: Vitamin B6 Biosynthesis
Linked pathways: pyridoxal 5'-phosphate -> 4-amino-2-methyl-5-diphosphomethylpyrimidine biosynthesis II; D-glyceraldehyde 3-phosphate -> Glycolysis; D-ribose 5-phosphate -> pentose phosphate pathway (non-oxidative branch); L-glutamine -> L-glutamine biosynthesis I
Evidence in the reference record: experimental
References: PMID 20919991, 15771487, 16157873, 19523954, 14764090, 12271461, 12649274, 9791124

Summary (from the reference record of this pathway):
Pyridoxal-5'-phosphate (PLP, vitamin B6) is an essential cofactor in all living systems [PMID 7748903]. It plays an important role in amino acid and carbohydrate metabolism and has also been implicated in singlet oxygen resistance [PMID 11701851]. Some anaerobic bacteria, such as E. coli, synthsize pyridoxal 5'-phosphate from D-erythrose-4-phosphate and 1-deoxy-D-xylulose 5-phosphate in a multistep pathway, as described in pyridoxal 5'-phosphate biosynthesis I in MetaCyc. However, most bacteria, as well as archaebacteria, fungi, and plants synthesize PLP in a single complex reaction, as described in here. The reaction is catalyzed by the pyridoxal 5'-phosphate synthase complex, a dimeric complex that includes two different subunits [PMID 16030023]. The glutamine hydrolase subunit (encoded by pdxT) catalyzes the hydrolysis of L-glutamine, producing L-glutamate and ammonia [PMID 14585832]. The ammonia is not released from the enzyme - instead, it is channeled to the active site of the synthase subunit (pdxS) by a 100Å tunnel. The synthase subunit (Pdx1, pdxS) condenses the ammonium with D-ribose-5-phosphate and D-glyceraldehyde-3-phosphate in a complex series of reactions and produces pyridoxal 5'-phosphate [PMID 18271580]. The purified proteins have been used in vitro in a reconstituted system [PMID 15771487], and a detailed model for the enzyme's mechanism has been suggested [PMID 17189272, 18271580, 18260082, 18516049].

Reaction steps:
1. aldehydo-D-ribose 5-phosphate + D-glyceraldehyde 3-phosphate + L-glutamine => H+ + pyridoxal 5'-phosphate + L-glutamate + phosphate + 3 H2O (EC 4.3.3.6; RXN-11322)
   enzyme: pyridoxal 5'-phosphate synthase, encoded by Oeu000454.1, Oeu033501.1, Oeu019865.1, Oeu029483.1, Oeu002854.1, Oeu059095.1, Oeu045539.2, Oeu002855.1, Oeu063950.2

Genes (9): Oeu000454.1, Oeu033501.1, Oeu019865.1, Oeu029483.1, Oeu002854.1, Oeu059095.1, Oeu045539.2, Oeu002855.1, Oeu063950.2
